Organism: Quercus lobata
Source: MapMan bin assignment (PLAZA 5.0)

Genes assigned to this bin (7):
QL04p012971, QL04p012882, QL01p038711, QL04p012353, QL04p012295, QL04p012941, QL04p012854

MapMan bin: RNA processing > pre-mRNA splicing > U2-type-intron-specific major spliceosome > U2 small nuclear ribonucleoprotein particle (snRNP) > pre-mRNA splicing factor (PHF5)
Identifier: 16.2.1.2.5
Parent bin: RNA processing > pre-mRNA splicing > U2-type-intron-specific major spliceosome > U2 small nuclear ribonucleoprotein particle (snRNP)
